Metabolism of xenobiotics by cytochrome P450 in Pseudomonas iridis
Subsystem of 2710587.3 (emmamglass/ProbioticsAndWomensHealth), a genome-scale metabolic model of Pseudomonas iridis. It holds 20 reactions and 25 genes.
The model file names no subsystems; reactions are grouped by the subsystem or pathway that their identifiers have in BiGG, VMH, KEGG or MetaCyc, so a group may be only a fragment of its pathway.
Gene identifiers with a prefix, such as bmyo:BG05_2495, appear to be sequence matches in KEGG and can belong to other species.

1. Trichloroethanol:NAD+ oxidoreductase (rxn32682_c), EC 1.1.1.1
   Chloral hydrate + NADH + H+ <-> H2O + Trichloroethanol + NAD  (cytosol)
   Genes: bmyo:BG05_2495 or sca:SCA_2269 or reh:H16_B1699 or paej:H70737_30070 or ene:ENT_01630 or pkr:AYO71_08365 or bxe:Bxe_C1266 or ddl:Desdi_2924 or fgg:FSB75_11245 or sma:SAVERM_7169 or bky:D1093_07110

2. glutathione-S-transferase (rxn16246_c), EC 2.5.1.18
   2,3-Epoxyaflatoxin B1 + GSH <-> Aflatoxin B1exo-8,9-epoxide-GSH  (cytosol)
   Genes: pkr:AYO71_01155 or svc:STVA_02030 or rei:IE4771_CH02449 or ppuu:PputUW4_04058 or sjp:SJA_C1-19860 or noh:G5V57_32405 or abs:AZOBR_p1130155 or calt:Cal6303_0328 or pfo:Pfl01_4426 or reh:H16_A1535 or pkr:AYO71_18405 or hoh:Hoch_1299 or reh:H16_B0522 or pfo:Pfl01_3218

3. 1,1-Dichloroethylene-Epoxide:Glutathione S-(Chloroepoxyethyl)Transferase [2-(S-Glutathionyl)Acetyl-Chloride-Forming] (rxn04895_c), EC 2.5.1.18
   2,2-Dichlorooxirane + GSH <-> 2-(S-Glutathionyl)acetyl chloride + Cl- + H+  (cytosol)
   Genes: pkr:AYO71_01155 or svc:STVA_02030 or rei:IE4771_CH02449 or ppuu:PputUW4_04058 or sjp:SJA_C1-19860 or noh:G5V57_32405 or abs:AZOBR_p1130155 or calt:Cal6303_0328 or pfo:Pfl01_4426 or reh:H16_A1535 or pkr:AYO71_18405 or hoh:Hoch_1299 or reh:H16_B0522 or pfo:Pfl01_3218

4. Trichloroethene:Glutathione S-(1,2-Dichlorovinyl)Transferase (rxn04903_c), EC 2.5.1.18
   TCE + GSH <-> DCVG + H+ + Cl-  (cytosol)
   Genes: pkr:AYO71_01155 or svc:STVA_02030 or rei:IE4771_CH02449 or ppuu:PputUW4_04058 or sjp:SJA_C1-19860 or noh:G5V57_32405 or abs:AZOBR_p1130155 or calt:Cal6303_0328 or pfo:Pfl01_4426 or reh:H16_A1535 or pkr:AYO71_18405 or hoh:Hoch_1299 or reh:H16_B0522 or pfo:Pfl01_3218

5. 2-(S-Glutathionyl)Acetyl-Chloride:Glutathione 2-(S-Glutathionyl)Acetyltransferase (rxn07181_c), EC 2.5.1.18
   GSH + 2-(S-Glutathionyl)acetyl chloride <-> 2-(S-Glutathionyl)acetyl glutathione + H+ + Cl-  (cytosol)
   Genes: pkr:AYO71_01155 or svc:STVA_02030 or rei:IE4771_CH02449 or ppuu:PputUW4_04058 or sjp:SJA_C1-19860 or noh:G5V57_32405 or abs:AZOBR_p1130155 or calt:Cal6303_0328 or pfo:Pfl01_4426 or reh:H16_A1535 or pkr:AYO71_18405 or hoh:Hoch_1299 or reh:H16_B0522 or pfo:Pfl01_3218

6. Chloroacetyl-Chloride:Glutathione S-Chloroacetyltransferase (rxn04896_c), EC 2.5.1.18
   Chloroacetyl chloride + GSH <-> S-(2-Chloroacetyl)glutathione + H+ + Cl-  (cytosol)
   Genes: pkr:AYO71_01155 or svc:STVA_02030 or rei:IE4771_CH02449 or ppuu:PputUW4_04058 or sjp:SJA_C1-19860 or noh:G5V57_32405 or abs:AZOBR_p1130155 or calt:Cal6303_0328 or pfo:Pfl01_4426 or reh:H16_A1535 or pkr:AYO71_18405 or hoh:Hoch_1299 or reh:H16_B0522 or pfo:Pfl01_3218

7. 1-Nitro-5-Hydroxy-6-Glutathionyl-5,6-Dihydronaphthalene Glutathione-Lyase (Epoxide-Forming) (rxn04832_c), EC 2.5.1.18
   1-Nitronaphthalene-5,6-oxide + GSH <-> 1-Nitro-5-hydroxy-6-glutathionyl-5,6-dihydronaphthalene  (cytosol)
   Genes: pkr:AYO71_01155 or svc:STVA_02030 or rei:IE4771_CH02449 or ppuu:PputUW4_04058 or sjp:SJA_C1-19860 or noh:G5V57_32405 or abs:AZOBR_p1130155 or calt:Cal6303_0328 or pfo:Pfl01_4426 or reh:H16_A1535 or pkr:AYO71_18405 or hoh:Hoch_1299 or reh:H16_B0522 or pfo:Pfl01_3218

8. 1-Nitro-7-Hydroxy-8-Glutathionyl-7,8-Dihydronaphthalene Glutathione-Lyase (Epoxide-Forming) (rxn04830_c), EC 2.5.1.18
   1-Nitronaphthalene-7,8-oxide + GSH <-> 1-Nitro-7-hydroxy-8-glutathionyl-7,8-dihydronaphthalene  (cytosol)
   Genes: pkr:AYO71_01155 or svc:STVA_02030 or rei:IE4771_CH02449 or ppuu:PputUW4_04058 or sjp:SJA_C1-19860 or noh:G5V57_32405 or abs:AZOBR_p1130155 or calt:Cal6303_0328 or pfo:Pfl01_4426 or reh:H16_A1535 or pkr:AYO71_18405 or hoh:Hoch_1299 or reh:H16_B0522 or pfo:Pfl01_3218

9. 2,3-Dihydro-2-S-Glutathionyl-3-Hydroxy Bromobenzene Glutathione-Lyase (Epoxide-Forming) (rxn04873_c), EC 2.5.1.18
   Bromobenzene-2,3-oxide + GSH <-> 2,3-Dihydro-2-S-glutathionyl-3-hydroxy bromobenzene  (cytosol)
   Genes: pkr:AYO71_01155 or svc:STVA_02030 or rei:IE4771_CH02449 or ppuu:PputUW4_04058 or sjp:SJA_C1-19860 or noh:G5V57_32405 or abs:AZOBR_p1130155 or calt:Cal6303_0328 or pfo:Pfl01_4426 or reh:H16_A1535 or pkr:AYO71_18405 or hoh:Hoch_1299 or reh:H16_B0522 or pfo:Pfl01_3218

10. 7,8-dihydro-7-hydroxy-8-S-glutathionyl-benzo[a]pyrene hydrolase (rxn15652_c), EC 2.5.1.18
   Benzo[a]pyrene-cis-7,8-dihydrodiol + GSH <-> 7,8-Dihydro-7-hydroxy-8-S-glutathionyl-benzo[a]pyrene + H2O  (cytosol)
   Genes: pkr:AYO71_01155 or svc:STVA_02030 or rei:IE4771_CH02449 or ppuu:PputUW4_04058 or sjp:SJA_C1-19860 or noh:G5V57_32405 or abs:AZOBR_p1130155 or calt:Cal6303_0328 or pfo:Pfl01_4426 or reh:H16_A1535 or pkr:AYO71_18405 or hoh:Hoch_1299 or reh:H16_B0522 or pfo:Pfl01_3218

11. (1S)-Hydroxy-(2S)-Glutathionyl-1,2-Dihydronaphthalene Glutathione-Lyase (Epoxide-Forming) (rxn04811_c), EC 2.5.1.18
   (1S,2R)-Naphthalene epoxide + GSH <-> (1S)-Hydroxy-(2S)-glutathionyl-1,2-dihydronaphthalene  (cytosol)
   Genes: pkr:AYO71_01155 or svc:STVA_02030 or rei:IE4771_CH02449 or ppuu:PputUW4_04058 or sjp:SJA_C1-19860 or noh:G5V57_32405 or abs:AZOBR_p1130155 or calt:Cal6303_0328 or pfo:Pfl01_4426 or reh:H16_A1535 or pkr:AYO71_18405 or hoh:Hoch_1299 or reh:H16_B0522 or pfo:Pfl01_3218

12. S-(2,2-Dichloro-1-Hydroxy)Ethyl-Glutathione 2,2-Dichloroacetaldehyde-Lyase (Glutathione-Forming) (rxn04894_c), EC 2.5.1.18
   2,2-Dichloroacetaldehyde + GSH <-> S-(2,2-Dichloro-1-hydroxy)ethyl glutathione  (cytosol)
   Genes: pkr:AYO71_01155 or svc:STVA_02030 or rei:IE4771_CH02449 or ppuu:PputUW4_04058 or sjp:SJA_C1-19860 or noh:G5V57_32405 or abs:AZOBR_p1130155 or calt:Cal6303_0328 or pfo:Pfl01_4426 or reh:H16_A1535 or pkr:AYO71_18405 or hoh:Hoch_1299 or reh:H16_B0522 or pfo:Pfl01_3218

13. 4,5-Dihydro-4-Hydroxy-5-S-Glutathionyl-Benzo[A]Pyrene Glutathione-Lyase (Epoxide-Forming) (rxn04886_c), EC 2.5.1.18
   Benzo[a]pyrene-4,5-oxide + GSH <-> 4,5-Dihydro-4-hydroxy-5-S-glutathionyl-benzo[a]pyrene  (cytosol)
   Genes: pkr:AYO71_01155 or svc:STVA_02030 or rei:IE4771_CH02449 or ppuu:PputUW4_04058 or sjp:SJA_C1-19860 or noh:G5V57_32405 or abs:AZOBR_p1130155 or calt:Cal6303_0328 or pfo:Pfl01_4426 or reh:H16_A1535 or pkr:AYO71_18405 or hoh:Hoch_1299 or reh:H16_B0522 or pfo:Pfl01_3218

14. 2-Bromoacetaldehyde:Glutathione S-(Formylmethyl)Transferase (rxn31883_c), EC 2.5.1.18
   2-Bromoacetaldehyde + GSH <-> HBr + S-(Formylmethyl)glutathione + H+  (cytosol)
   Genes: pkr:AYO71_01155 or svc:STVA_02030 or rei:IE4771_CH02449 or ppuu:PputUW4_04058 or sjp:SJA_C1-19860 or noh:G5V57_32405 or abs:AZOBR_p1130155 or calt:Cal6303_0328 or pfo:Pfl01_4426 or reh:H16_A1535 or pkr:AYO71_18405 or hoh:Hoch_1299 or reh:H16_B0522 or pfo:Pfl01_3218

15. 1,2-Dibromoethane:Glutathione Ethylenetransferase (rxn32152_c), EC 2.5.1.18
   1,2-Dibromoethane + GSH <-> Glutathione episulfonium ion + H+ + 2 HBr  (cytosol)
   Genes: pkr:AYO71_01155 or svc:STVA_02030 or rei:IE4771_CH02449 or ppuu:PputUW4_04058 or sjp:SJA_C1-19860 or noh:G5V57_32405 or abs:AZOBR_p1130155 or calt:Cal6303_0328 or pfo:Pfl01_4426 or reh:H16_A1535 or pkr:AYO71_18405 or hoh:Hoch_1299 or reh:H16_B0522 or pfo:Pfl01_3218

16. (1R)-Glutathionyl-(2R)-Hydroxy-1,2-Dihydronaphthalene Glutathione-Lyase (Epoxide-Forming) (rxn04810_c), EC 2.5.1.18
   GSH + (1S,2R)-Naphthalene epoxide <-> (1R)-Glutathionyl-(2R)-hydroxy-1,2-dihydronaphthalene  (cytosol)
   Genes: pkr:AYO71_01155 or svc:STVA_02030 or rei:IE4771_CH02449 or ppuu:PputUW4_04058 or sjp:SJA_C1-19860 or noh:G5V57_32405 or abs:AZOBR_p1130155 or calt:Cal6303_0328 or pfo:Pfl01_4426 or reh:H16_A1535 or pkr:AYO71_18405 or hoh:Hoch_1299 or reh:H16_B0522 or pfo:Pfl01_3218

17. 3,4-Dihydro-3-Hydroxy-4-S-Glutathionyl Bromobenzene Glutathione-Lyase (Epoxide-Forming) (rxn04872_c), EC 2.5.1.18
   Bromobenzene-3,4-oxide + GSH <-> 3,4-Dihydro-3-hydroxy-4-S-glutathionyl bromobenzene  (cytosol)
   Genes: pkr:AYO71_01155 or svc:STVA_02030 or rei:IE4771_CH02449 or ppuu:PputUW4_04058 or sjp:SJA_C1-19860 or noh:G5V57_32405 or abs:AZOBR_p1130155 or calt:Cal6303_0328 or pfo:Pfl01_4426 or reh:H16_A1535 or pkr:AYO71_18405 or hoh:Hoch_1299 or reh:H16_B0522 or pfo:Pfl01_3218

18. 1-Nitro-5-Glutathionyl-6-Hydroxy-5,6-Dihydronaphthalene Glutathione-Lyase (Epoxide-Forming) (rxn04833_c), EC 2.5.1.18
   GSH + 1-Nitronaphthalene-5,6-oxide <-> 1-Nitro-5-glutathionyl-6-hydroxy-5,6-dihydronaphthalene  (cytosol)
   Genes: pkr:AYO71_01155 or svc:STVA_02030 or rei:IE4771_CH02449 or ppuu:PputUW4_04058 or sjp:SJA_C1-19860 or noh:G5V57_32405 or abs:AZOBR_p1130155 or calt:Cal6303_0328 or pfo:Pfl01_4426 or reh:H16_A1535 or pkr:AYO71_18405 or hoh:Hoch_1299 or reh:H16_B0522 or pfo:Pfl01_3218

19. (1R)-Hydroxy-(2R)-Glutathionyl-1,2-Dihydronaphthalene Glutathione-Lyase (Epoxide-Forming) (rxn04809_c), EC 2.5.1.18
   (1R,2S)-Naphthalene epoxide + GSH <-> (1R)-Hydroxy-(2R)-glutathionyl-1,2-dihydronaphthalene  (cytosol)
   Genes: pkr:AYO71_01155 or svc:STVA_02030 or rei:IE4771_CH02449 or ppuu:PputUW4_04058 or sjp:SJA_C1-19860 or noh:G5V57_32405 or abs:AZOBR_p1130155 or calt:Cal6303_0328 or pfo:Pfl01_4426 or reh:H16_A1535 or pkr:AYO71_18405 or hoh:Hoch_1299 or reh:H16_B0522 or pfo:Pfl01_3218

20. 1-Nitro-7-Glutathionyl-8-Hydroxy-7,8-Dihydronaphthalene Glutathione-Lyase (Epoxide-Forming) (rxn04831_c), EC 2.5.1.18
   GSH + 1-Nitronaphthalene-7,8-oxide <-> 1-Nitro-7-glutathionyl-8-hydroxy-7,8-dihydronaphthalene  (cytosol)
   Genes: pkr:AYO71_01155 or svc:STVA_02030 or rei:IE4771_CH02449 or ppuu:PputUW4_04058 or sjp:SJA_C1-19860 or noh:G5V57_32405 or abs:AZOBR_p1130155 or calt:Cal6303_0328 or pfo:Pfl01_4426 or reh:H16_A1535 or pkr:AYO71_18405 or hoh:Hoch_1299 or reh:H16_B0522 or pfo:Pfl01_3218